(S)-3-hydroxy-3-methylglutaryl-CoA degradation in Erpetoichthys calabaricus

Class: Metabolic intermediate metabolism. Proteins placed by automatic annotation (unreviewed entries).

Sub-pathway: acetoacetate from (S)-3-hydroxy-3-methylglutaryl-CoA
Step 1 of 1: hydroxymethylglutaryl-CoA lyase (EC 4.1.3.4). Genes: HMGCL (A0A8C4SQ91), HMGCLL1 (A0A8C4SU24)
  (3S)-3-hydroxy-3-methylglutaryl-CoA = acetoacetate + acetyl-CoA [RHEA:24404]
